Organism: Vagococcus vulneris. Proteins placed by automatic annotation (unreviewed entries).

Member: glycerol-3-phosphate dehydrogenase [NAD(P)(+)] (EC 1.1.1.94); glycerol-3-phosphate dehydrogenase (NAD(+)) (EC 1.1.1.8). Genes: gpsA (CBF37_06760, A0A429ZXX0)
  sn-glycerol 3-phosphate + NAD(+) = dihydroxyacetone phosphate + NADH + H(+) [RHEA:11092]
  sn-glycerol 3-phosphate + NADP(+) = dihydroxyacetone phosphate + NADPH + H(+) [RHEA:11096]

Pathway: glycerophospholipid metabolism (membrane lipid metabolism) in Vagococcus vulneris.
